Molybdopterin biosynthesis in Solitalea canadensis DSM 3403

Genome GCF_000242635.2 (Bacteroidota); 7 of 12 orthologous groups present.

- MoaA, GTP 3',8-cyclase MoaA (COG2896; EC 4.1.99.22): SOLCA_RS09800 (WP_014680288.1, 325 aa)
- MoaC, Molybdenum cofactor biosynthesis enzyme MoaC (COG0315; EC 4.6.1.17): SOLCA_RS09695 (WP_014680266.1, 161 aa)
- MoaE, Molybdopterin synthase catalytic subunit MoaE (COG0314; EC 2.8.1.12): SOLCA_RS09745 (WP_014680276.1, 138 aa)
- MoaD, Molybdopterin synthase sulfur carrier subunit MoaD (COG1977; EC 2.8.1.12): SOLCA_RS09750 (WP_014680277.1, 79 aa)
- MobA, Molybdopterin-guanine dinucleotide biosynthesis protein A (COG0746; EC 2.7.7.77): SOLCA_RS09700 (WP_014680267.1, 202 aa)
- ThiF, Molybdopterin biosynthesis adenylyltransferase (COG0476; EC 2.7.7.80): SOLCA_RS09760 (WP_014680279.1, 365 aa), SOLCA_RS18955 (WP_014682089.1, 335 aa)
- MoeA, Molybdopterin Mo-transferase (COG0303; EC 2.10.1.1): SOLCA_RS09740 (WP_014680275.1, 397 aa), SOLCA_RS16385 (WP_014681575.1, 303 aa)
Not found in this genome: ModA (COG0725), ModB (COG4149), ModC (COG4148), MobB (COG1763), MoaB (COG0521)
